Organism: Arabidopsis thaliana
Source: MapMan bin assignment (MapMan store resource 532)

Genes assigned to this bin (1):
- AT4G37380 (Tetratricopeptide repeat (TPR)-like superfamily protein)

MapMan bin: RNA processing > organelle machinery > RNA modification > C-to-U RNA editing > PPR-type RNA editing factor activities > RNA editing factor (ELI1)
Identifier: 16.6.2.2.4.47
Parent bin: RNA processing > organelle machinery > RNA modification > C-to-U RNA editing > PPR-type RNA editing factor activities
